Pathway: D-Amino acid metabolism - Kalymmatonema gypsitolerans
KEGG pathway scys00470
Organism: Kalymmatonema gypsitolerans (Prokaryotes > Bacteria > Cyanobacteriota > Kalymmatonema)
Derived from the reference map by orthology, which does not show that the pathway is active here.
Class: Metabolism > Metabolism of other amino acids

Reactions
- cis-4-Hydroxy-D-proline => 1-Pyrroline-4-hydroxy-2-carboxylate. cis-4-Hydroxy-D-proline + Oxygen <=> 1-Pyrroline-4-hydroxy-2-carboxylate + Hydrogen peroxide (R04221, EC 1.4.3.3). Catalysed by D-amino-acid oxidase: aao (NIES4073_76230).
- D-Ornithine => 5-Amino-2-oxopentanoic acid. D-Ornithine + H2O + Oxygen <=> 5-Amino-2-oxopentanoic acid + Ammonia + Hydrogen peroxide (R02457, EC 1.4.3.3). Catalysed by D-amino-acid oxidase: aao.
- D-Arginine => 5-Guanidino-2-oxopentanoate. D-Arginine + H2O + Oxygen <=> 5-Guanidino-2-oxopentanoate + Ammonia + Hydrogen peroxide (R02923, EC 1.4.3.3). Catalysed by D-amino-acid oxidase: aao.
- L-Alanine <=> D-Alanine (R00401, EC 5.1.1.1). Catalysed by alanine racemase: NIES4073_59180.
- D-Alanine => D-Alanyl-D-alanine. ATP + 2 D-Alanine <=> ADP + Orthophosphate + D-Alanyl-D-alanine (R01150, EC 6.3.2.4). Catalysed by D-alanine-D-alanine ligase: NIES4073_83650.
- L-Aspartate <=> D-Aspartate (R00491, EC 5.1.1.13). Catalysed by aspartate racemase: mcyF (NIES4073_27750).
- D-Glutamine => D-Glutamate. D-Glutamine + H2O <=> D-Glutamate + Ammonia (R01579, EC 3.5.1.2). Catalysed by glutaminase: NIES4073_57590, NIES4073_74050; phosphoribosylformylglycinamidine synthase subunit PurQ / glutaminase: NIES4073_46340.
- D-Glutamate => UDP-N-acetylmuramoyl-L-alanyl-D-glutamate. ATP + UDP-N-acetylmuramoyl-L-alanine + D-Glutamate <=> ADP + Orthophosphate + UDP-N-acetylmuramoyl-L-alanyl-D-glutamate (R02783, EC 6.3.2.9). Catalysed by UDP-N-acetylmuramoylalanine--D-glutamate ligase: NIES4073_24250.
- D-Glutamate => N-Acetyl-D-glutamate. D-Glutamate + Acetyl-CoA <=> N-Acetyl-D-glutamate + CoA (R13096, EC 2.3.1.-). Catalysed by D-glutamate N-acetyltransferase: NIES4073_11090.
- N-Acetyl-D-glutamate <=> N-Acetyl-L-glutamate (R13097, EC 5.1.1.25). Catalysed by L-Ala-D/L-Glu epimerase / N-acetyl-D-glutamate racemase: NIES4073_11100.
- L-Glutamate <=> D-Glutamate (R00260, EC 5.1.1.3). Catalysed by glutamate racemase: NIES4073_58620.
- D-Proline => 1-Pyrroline-2-carboxylate. D-Proline + Oxygen <=> 1-Pyrroline-2-carboxylate + Hydrogen peroxide (R02894, EC 1.4.3.3). Catalysed by D-amino-acid oxidase: aao.
- LL-2,6-Diaminoheptanedioate <=> meso-2,6-Diaminoheptanedioate (R02735, EC 5.1.1.7). Catalysed by diaminopimelate epimerase: NIES4073_35750, dapF (NIES4073_67540).
- meso-2,6-Diaminoheptanedioate => L-Lysine. meso-2,6-Diaminoheptanedioate <=> L-Lysine + CO2 (R00451, EC 4.1.1.20). Catalysed by diaminopimelate decarboxylase: NIES4073_07810, NIES4073_49480.

Compounds on the reference map, across all species
Pyruvate; L-Glutamate; 2-Oxoglutarate; Oxaloacetate; Glycine; L-Alanine; L-Lysine; L-Aspartate; L-Arginine; L-Glutamine; L-Serine; L-Methionine; L-Ornithine; L-Phenylalanine; Acetaldehyde; L-Cysteine; D-Alanine; Putrescine; L-Histidine; L-Proline; Phenylpyruvate; L-Threonine; D-Glutamate; D-Aspartate; 5-Aminopentanoate; 2,5-Dioxopentanoate; D-Ornithine; N-Acetyl-L-glutamate; LL-2,6-Diaminoheptanedioate; meso-2,6-Diaminoheptanedioate; UDP-N-acetylmuramoyl-L-alanyl-D-glutamate; D-Lysine; D-Serine; D-Proline; D-Arginine; D-Cysteine; D-Glutamine; D-Threonine; D-Methionine; D-Alanyl-D-alanine; 5-Amino-2-oxopentanoic acid; Hydroxyproline; 4-Methylthio-2-oxobutanoic acid; Bacitracin; Cadaverine; D-Lombricine; 5-Oxo-D-proline; D-Phenylalanine; N-Phospho-D-lombricine; 6-Amino-2-oxohexanoate; 2-Amino-4-oxopentanoic acid; cis-4-Hydroxy-D-proline; 1-Pyrroline-2-carboxylate; 5-Guanidino-2-oxopentanoate; 5-D-Glutamyl-D-glutamyl-peptide; (2R,4S)-2,4-Diaminopentanoate; O-D-Alanyl-poly(ribitol phosphate); 1-Pyrroline-4-hydroxy-2-carboxylate; D-Alanyl-alanyl-poly(glycerolphosphate); (2R,5S)-2,5-Diaminohexanoate; N-Acetyl-D-phenylalanine; 2-Amino-5-oxohexanoate; Linatine; 2-Oxo-4-hydroxy-5-aminovalerate; Pyrrole-2-carboxylate; D-Histidine; Staphylopine; (2S)-2-Amino-4-{[(1R)-1-carboxy-2-(1H-imidazol-4-yl)ethyl]amino}butanoate; N-Acetyl-D-glutamate

Related pathways
- Glycolysis / Gluconeogenesis; Citrate cycle (TCA cycle); Alanine, aspartate and glutamate metabolism; Glycine, serine and threonine metabolism; Cysteine and methionine metabolism; Lysine biosynthesis; Lysine degradation; Arginine and proline metabolism; Histidine metabolism; Phenylalanine metabolism; Peptidoglycan biosynthesis; Pyruvate metabolism
